Pathway: Degradation of flavonoids - Mycobacterium tuberculosis H37Rv
KEGG pathway mtu00946
Organism: Mycobacterium tuberculosis H37Rv (Prokaryotes > Bacteria > Actinomycetota > Mycobacterium)
Projected from a reference pathway through KEGG orthologs, so not all of it need apply to this organism.
Class: Metabolism > Biosynthesis of other secondary metabolites

Flavonoids are polyphenolic compounds with the C6-C3-C6 skeleton structure. Natural flavonoids, including their O-glycoside and C-glycoside forms, are synthesized as plant secondary metabolites and thus ubiquitously found in foods of plant origin. Because of the potential health benefits of dietary flavonoids, there has been much interest in characterizing the involvement of gut microbiome and identifying key metabolites and their interactions. For example, equol metabolized from soy products is known to have estrogenic activity.

## Reactions
Daidzin => Daidzein. Daidzin + H2O <=> Daidzein + beta-D-Glucose (R13051, EC 3.2.1.21). Catalysed by beta-glucosidase: bglS (Rv0186).
Genistin => Genistein. Genistin + H2O <=> Genistein + beta-D-Glucose (R13052, EC 3.2.1.21). Catalysed by beta-glucosidase: bglS.
Isoquercitrin => Quercetin. Isoquercitrin + H2O <=> Quercetin + beta-D-Glucose (R13065, EC 3.2.1.21). Catalysed by beta-glucosidase: bglS.
Naringenin 7-O-beta-D-glucoside => Naringenin. Naringenin 7-O-beta-D-glucoside + H2O <=> Naringenin + beta-D-Glucose (R13081, EC 3.2.1.21). Catalysed by beta-glucosidase: bglS.
